Pathway: mRNA surveillance pathway - Haliotis rufescens (red abalone)
KEGG pathway hrf03015
Organism: Haliotis rufescens (red abalone) (Eukaryotes > Animals > other Protostomes > Mollusks)
Genes are placed on KEGG's reference pathway by orthology. The organism may not use every step.
Class: Genetic Information Processing > Translation

## Interactions and regulation (reference wiring, genes placed by orthology)
* 124134203 [NCBP1] binds 124116713 [NCBP2] and 124131366 [UPF1].
* 124138969 [NUDT21] binds 124120731 [CPSF6_7].
* 124114702 [CLP1] binds 124132702 [PCF11].
* The complex of 125374031 [FIP1L1] + 124135376 [CPSF3] + 124144542 [CPSF2] + 124152235 [CPSF1] + 124138106 [CPSF4] binds the complex of 124137741 [PFS2]/124145510 [PFS2] + 124116077 [WDR82] + 124132769 [PPP1C]/124135184 [PPP1C]/124146136 [PPP1C] + 124137701 [SSU72].
* 124140700 [SYMPK] binds the complex of 124116916 [CSTF1] + 124150668 [CSTF2] + 124145256 [CSTF3].
* 124140201 [MSI]/124145083 [MSI] binds 124122603 [PABPC]/124128332 [PABPC]/125378125 [PABPC].
* 124139375 [ETF1] binds the complex of 124131366 [UPF1] + 124140109 [UPF2] + 124145967 [UPF3].
* The complex of 124131366 [UPF1] + 124140109 [UPF2] + 124145967 [UPF3] binds 124144563 [ERF3].
* 124144563 [ERF3] binds 124122603 [PABPC]/124128332 [PABPC]/125378125 [PABPC].
* 124137375 [SMG1] binds 124134283 [PPP2C] group (124134283 [PPP2C], 124115505 [PPP2R1], 124150924 [PPP2R2], 124110383 [PPP2R3], 124134875 [PPP2R3], 124134886 [PPP2R5], 124143984 [PPP2R5]) and 124113764 [SMG7].
* 124137375 [SMG1] activates 124131366 [UPF1] by phosphorylation and binding.
* 124113764 [SMG7] binds 124146821 [SMG5] and 124131366 [UPF1].
* 124146821 [SMG5] binds 124131366 [UPF1].
* 124134283 [PPP2C] group binds 124146821 [SMG5] and 124120263 [SMG6].
* 124120263 [SMG6] binds 124131366 [UPF1].
* 124120496 [HBS1] binds 124142088 [PELO].

## Genes
* 124135334: mRNA cap guanine-N7 methyltransferase-like [K00565; EC 2.1.1.56]
* 124139375: eukaryotic peptide chain release factor subunit 1 [K03265]
* 124144563: eukaryotic peptide chain release factor GTP-binding subunit ERF3A-like [K03267]
* 124115505: serine/threonine-protein phosphatase 2A 65 kDa regulatory subunit A alpha isoform-like isoform X3 [K03456]
* 124150924: serine/threonine-protein phosphatase 2A 55 kDa regulatory subunit B beta isoform-like isoform X1 [K04354]
* 124134283: serine/threonine-protein phosphatase 2A catalytic subunit beta isoform [K04382; EC 3.1.3.16]
* 124140700: symplekin-like [K06100]
* 124132769: serine/threonine-protein phosphatase PP1-like [K06269; EC 3.1.3.16]
* 124135184: serine/threonine-protein phosphatase alpha-2 isoform [K06269; EC 3.1.3.16]
* 124146136: serine/threonine-protein phosphatase PP1-beta catalytic subunit [K06269; EC 3.1.3.16]
* 124142088: protein pelota-like [K06965]
* 124137375: serine/threonine-protein kinase SMG1-like isoform X1 [K08873; EC 2.7.11.1]
* 124120263: telomerase-binding protein EST1A-like [K11124; EC 3.1.-.-]
* 124146821: nonsense-mediated mRNA decay factor SMG5-like [K11125]
* 124110383: serine/threonine-protein phosphatase 2A regulatory subunit B'' subunit beta-like isoform X1 [K11583]
* 124134875: serine/threonine-protein phosphatase 2A regulatory subunit B'' subunit gamma-like [K11583]
* 124134886: serine/threonine-protein phosphatase 2A 56 kDa regulatory subunit epsilon isoform-like [K11584]
* 124143984: serine/threonine-protein phosphatase 2A 56 kDa regulatory subunit gamma isoform-like isoform X1 [K11584]
* 124144772: spliceosome RNA helicase DDX39B isoform X1 [K12812; EC 5.6.2.7]
* 124136952: apoptotic chromatin condensation inducer in the nucleus-like isoform X1 [K12875]
* 124113369: RNA-binding protein 8A-like [K12876]
* 124138801: protein mago nashi homolog [K12877]
* 124151224: THO complex subunit 4-like [K12881]
* 124134203: nuclear cap-binding protein subunit 1-like [K12882]
* 124116713: nuclear cap-binding protein subunit 2-like [K12883]
* 124129237: eukaryotic initiation factor 4A-III [K13025; EC 5.6.2.7]
* 124132356: pinin-like [K13114]
* 124122603: uncharacterized protein LOC124122603 [K13126]
* 124128332: uncharacterized protein LOC124128332 [K13126]
* 125378125: polyadenylate-binding protein 4-like [K13126]
* 124137112: serine/arginine repetitive matrix protein 1-like isoform X1 [K13171]
* 124148416: mRNA-capping enzyme-like [K13917; EC 2.7.7.50, 3.6.1.74]
* 124111962: nuclear RNA export factor 1-like [K14284]
* 124151147: partner of Y14 and mago-like [K14294]
* 124149517: protein CASC3-like isoform X1 [K14323]
* 124126168: histone deacetylase complex subunit SAP18-like [K14324]
* 124132399: RNA-binding protein with serine-rich domain 1-like isoform X1 [K14325]
* 124131366: regulator of nonsense transcripts 1-like [K14326; EC 5.6.2.5, 5.6.2.3]
* 124140109: regulator of nonsense transcripts 2-like isoform X1 [K14327]
* 124145967: regulator of nonsense transcripts 3B-like isoform X1 [K14328]
* 124140962: poly(A) polymerase type 3-like [K14376; EC 2.7.7.19]
* 124135333: polyadenylate-binding protein 2-B-like [K14396]
* 124138969: cleavage and polyadenylation specificity factor subunit 5-like isoform X1 [K14397]
* 124120731: cleavage and polyadenylation specificity factor subunit 6-like isoform X1 [K14398]
* 124114702: polyribonucleotide 5'-hydroxyl-kinase Clp1-like isoform X1 [K14399; EC 2.7.1.78]
* 124132702: uncharacterized protein LOC124132702 isoform X1 [K14400]
* 124152235: cleavage and polyadenylation specificity factor subunit 1-like isoform X1 [K14401]
* 124144542: cleavage and polyadenylation specificity factor subunit 2-like [K14402]
* 124135376: cleavage and polyadenylation specificity factor subunit 3-like isoform X1 [K14403; EC 3.1.27.-]
* 124138106: cleavage and polyadenylation specificity factor subunit 4-like isoform X1 [K14404]
* 125374031: pre-mRNA 3'-end-processing factor FIP1-like [K14405]
* 124116916: cleavage stimulation factor subunit 1-like [K14406]
* 124150668: cleavage stimulation factor subunit 2-like [K14407]
* 124145256: cleavage stimulation factor subunit 3-like [K14408]
* 124113764: nonsense-mediated mRNA decay factor SMG7-like isoform X1 [K14409]
* 124140201: RNA-binding protein Musashi homolog 2-like isoform X1 [K14411]
* 124145083: DAZ-associated protein 1-like isoform X1 [K14411]
* 124120496: uncharacterized protein LOC124120496 isoform X2 [K14416]
* 124116077: WD repeat-containing protein 82-like [K14962]
* 124137741: pre-mRNA 3' end processing protein WDR33-like [K15542]
* 124145510: RNA-binding protein 33-like isoform X1 [K15542]
* 124137701: RNA polymerase II subunit A C-terminal domain phosphatase SSU72-like [K15544; EC 3.1.3.16]
* 124132285: ATP-dependent RNA helicase DDX19A-like [K18655; EC 5.6.2.7]
* 124134915: mRNA export factor GLE1-like [K18723]
* 124116679: TAR DNA-binding protein 43-like [K23600]
* 124152482: TAR DNA-binding protein 43-like isoform X1 [K23600]
